Organism: Neisseria elongata subsp. glycolytica ATCC 29315. Proteins placed by automatic annotation (unreviewed entries).

Sub-pathway: glutathione from L-cysteine and L-glutamate
Step 2 of 2: glutathione synthase (EC 6.3.2.3). Genes: gshB (NELON_09675, D4DV11)
  gamma-L-glutamyl-L-cysteine + glycine + ATP = glutathione + ADP + phosphate + H(+) [RHEA:13557]

Pathway: glutathione biosynthesis (sulfur metabolism) in Neisseria elongata subsp. glycolytica ATCC 29315.
